immunodeficiency 133
Mus musculus, Rat Genome Database disease ontology annotations

A primary immunodeficiency disease that is characterized immunodeficiency manifest as combined immunodeficiency (CID) or common variable immunodeficiency (CVID) and features of ectodermal dysplasia, notably dysmorphic conical incisors and sparse hair, and that has material basis in heterozygous mutation in the ITPR3 gene on chromosome 6p21.

Identifier: DOID:0061096
Synonyms: IMD133; Immunodeficiency 133 with autoimmunity and autoinflammation; immunodeficiency 133 with ectodermal dysplasia with or without peripheral neuropathy
Parent terms: is a autosomal dominant disease; is a primary immunodeficiency disease
Evidence codes: ISO sequence orthology

Genes annotated directly (1):
- Itpr3 (inositol 1,4,5-triphosphate receptor 3): ISO from OMIM; ISO from ClinVar PMID:25741868
